L-methionine biosynthesis via salvage pathway in Hyphomonas johnsonii MHS-2

Class: Amino-acid biosynthesis. Proteins placed by automatic annotation (unreviewed entries).

Sub-pathway: S-methyl-5-thio-alpha-D-ribose 1-phosphate from S-methyl-5'-thioadenosine (phosphorylase route)
Step 1 of 1: S-methyl-5'-thioadenosine phosphorylase (EC 2.4.2.28). Genes: mtnP (HJO_12306, A0A059FJC7)
  S-methyl-5'-thioadenosine + phosphate = 5-(methylsulfanyl)-alpha-D-ribose 1-phosphate + adenine [RHEA:11852]
